# Biosynthesis of ansamycins - Streptomyces luomodiensis
KEGG pathway sluo01051
Organism: Streptomyces luomodiensis (Prokaryotes > Bacteria > Actinomycetota > Streptomyces)
The steps and any description are KEGG's general ones. This genome's genes are matched to them by orthology.
Class: Metabolism > Metabolism of terpenoids and polyketides

[Reactions]
* Aminofructose 6-phosphate => Iminoerythrose 4-phosphate. Aminofructose 6-phosphate + D-Ribose 5-phosphate <=> Iminoerythrose 4-phosphate + Sedoheptulose 7-phosphate (R06590, EC 2.2.1.1). Catalysed by transketolase: PS467_04505, PS467_10025, PS467_10030, tkt (PS467_11475), PS467_34265, PS467_34270, PS467_35390, PS467_35395.

[Other genes on the map]
* PS467_35705: bifunctional 3-(3-hydroxy-phenyl)propionate/3-hydroxycinnamic acid hydroxylase [K16022]
* PS467_34520: 3-hydroxyacyl-CoA dehydrogenase family protein [K16024]
* PS467_35765: 3-hydroxyacyl-CoA dehydrogenase family protein [K16024]
* PS467_39465: 3-hydroxyacyl-CoA dehydrogenase family protein [K16024]
* PS467_34515: acyl carrier protein [K16025]
* PS467_35770: acyl carrier protein [K16025]
* PS467_39470: acyl carrier protein [K16025]
* PS467_34510: acyl-CoA/acyl-ACP dehydrogenase [K16026; EC 1.2.99.11]
* PS467_35775: acyl-CoA/acyl-ACP dehydrogenase [K16026; EC 1.2.99.11]
* PS467_39475: acyl-CoA dehydrogenase family protein [K16026; EC 1.2.99.11]
* PS467_34505: HAD-IIIC family phosphatase [K16027]
* PS467_35780: HAD-IIIC family phosphatase [K16027]
* PS467_39480: HAD-IIIC family phosphatase [K16027]
* PS467_35760: class I SAM-dependent methyltransferase [K16028]
* PS467_39485: class I SAM-dependent methyltransferase [K16028]
